Organism: Streptococcus bovimastitidis. Proteins placed by automatic annotation (unreviewed entries).

Other members. Genes: A9Q68_08330 (A0A1L8MKD2)

Pathway: menaquinone biosynthesis (quinol/quinone metabolism) in Streptococcus bovimastitidis.
